Organism: Acer truncatum
Source: MapMan bin assignment (PLAZA 5.0)

Genes assigned to this bin (1):
- Atru.chr12.543

MapMan bin: Photosynthesis > photophosphorylation > photosystem II > repair and reassembly cycle > repair factor (PPL1)
Identifier: 1.1.1.4.4
Parent bin: Photosynthesis > photophosphorylation > photosystem II > repair and reassembly cycle
